Cytoskeleton organisation > nuclear dynamics > nuclear shape determination > lamin-like protein (CRWN)
Glycine max, MapMan bin assignment (PLAZA 5.0)

Identifier: 20.4.3.1
Parent bin: Cytoskeleton organisation > nuclear dynamics > nuclear shape determination

Genes assigned to this bin (7):
- LOC100802673 (protein CROWDED NUCLEI 1)
- LOC100816589 (protein CROWDED NUCLEI 3)
- LOC100805888 (protein CROWDED NUCLEI 2)
- Glyma.01G196400
- LOC100804453 (protein CROWDED NUCLEI 4)
- LOC100803601 (protein CROWDED NUCLEI 1)
- LOC100783880 (protein CROWDED NUCLEI 4)
